Phosphatidylglycerol biosynthesis in Xenopus tropicalis

Class: Phospholipid metabolism. Proteins placed by automatic annotation (unreviewed entries).

Sub-pathway: phosphatidylglycerol from CDP-diacylglycerol
Step 1 of 2: CDP-diacylglycerol--glycerol-3-phosphate 1-phosphatidyltransferase (EC 2.7.8.5). Genes: LOC100158650 (B2GUS7), pgs1 (A0A8J0QDC0)
  a CDP-1,2-diacyl-sn-glycerol + sn-glycerol 3-phosphate = a 1,2-diacyl-sn-glycero-3-phospho-(1'-sn-glycero-3'-phosphate) + CMP + H(+) [RHEA:12593]
